Organism: Micromonas commoda
Source: MapMan bin assignment (PLAZA 5.0)

Genes assigned to this bin (1):
- MCO09G131

MapMan bin: Secondary metabolism > terpenoids > carotenoid biosynthesis > xanthophylls > neoxanthin biosynthesis cofactor (NXD1)
Identifier: 9.1.6.2.5
Parent bin: Secondary metabolism > terpenoids > carotenoid biosynthesis > xanthophylls
